Pathway: Pyrimidine metabolism - Geomonas diazotrophica
KEGG pathway gnt00240
Organism: Geomonas diazotrophica (Prokaryotes > Bacteria > Thermodesulfobacteriota > Geomonas)
Genes are placed on KEGG's reference pathway by orthology. The organism may not use every step.
Class: Metabolism > Nucleotide metabolism

## Pyrimidine ribonucleotide biosynthesis, UMP => UDP/UTP,CDP/CTP (module M00052, complete in this genome)
1) UMP <=> UDP. ATP + UMP <=> ADP + UDP (R00158, EC 2.7.4.22). Catalysed by uridylate kinase: pyrH (KP003_06395).
2) UDP <=> UTP. ATP + UDP <=> ADP + UTP (R00156, EC 2.7.4.6). Catalysed by nucleoside-diphosphate kinase: ndk (KP003_11410).
3) UTP => CTP. ATP + UTP + Ammonia <=> ADP + Orthophosphate + CTP (R00571, EC 6.3.4.2). Catalysed by CTP synthase: KP003_11700. Alternatively: ATP + UTP + L-Glutamine + H2O <=> ADP + Orthophosphate + CTP + L-Glutamate (R00573, EC 6.3.4.2). Catalysed by CTP synthase: KP003_11700.
4) CTP <=> CDP. ATP + CDP <=> ADP + CTP (R00570, EC 2.7.4.6). Catalysed by nucleoside-diphosphate kinase: ndk.

## De novo pyrimidine biosynthesis, glutamine (+ PRPP) => UMP (module M00051, partly present)
1) L-Glutamine => Carbamoyl phosphate. 2 ATP + L-Glutamine + HCO3- + H2O <=> 2 ADP + Orthophosphate + L-Glutamate + Carbamoyl phosphate (R00575, EC 6.3.5.5). Catalysed by carbamoyl-phosphate synthase large subunit: carB (KP003_10620); carbamoyl-phosphate synthase small subunit: carA (KP003_10630).
2) Carbamoyl phosphate => N-Carbamoyl-L-aspartate. Carbamoyl phosphate + L-Aspartate <=> Orthophosphate + N-Carbamoyl-L-aspartate (R01397, EC 2.1.3.2). Catalysed by aspartate carbamoyltransferase catalytic subunit: KP003_10640.
3) N-Carbamoyl-L-aspartate <=> (S)-Dihydroorotate. (S)-Dihydroorotate + H2O <=> N-Carbamoyl-L-aspartate (R01993, EC 3.5.2.3). Catalysed by dihydroorotase: KP003_10635.
4) (S)-Dihydroorotate <=> Orotate. (S)-Dihydroorotate + NAD+ <=> Orotate + H+ + NADH (R01869, EC 1.3.1.14). Catalysed by dihydroorotate dehydrogenase electron transfer subunit: KP003_10400; dihydroorotate dehydrogenase (NAD+) catalytic subunit: KP003_10395.
5) Orotate + 5-Phospho-alpha-D-ribose 1-diphosphate <=> Orotidine 5'-phosphate. Orotidine 5'-phosphate + Diphosphate <=> Orotate + 5-Phospho-alpha-D-ribose 1-diphosphate (R01870, EC 2.4.2.10). Catalysed by orotate phosphoribosyltransferase: pyrE (KP003_10020).
6) Orotidine 5'-phosphate => UMP. Orotidine 5'-phosphate <=> UMP + CO2 (R00965, EC 4.1.1.23). Catalysed by orotidine-5'-phosphate decarboxylase: pyrF (KP003_05825).

## Pyrimidine deoxyribonucleotide biosynthesis, UDP => dTTP (module M00938, partly present)
1) UDP => dUDP. dUDP + Thioredoxin disulfide + H2O <=> Thioredoxin + UDP (R02018, EC 1.17.4.1). Catalysed by ribonucleoside-diphosphate reductase alpha chain: KP003_13760.
2) dUDP <=> dUTP. ATP + dUDP <=> ADP + dUTP (R02331, EC 2.7.4.6). Catalysed by nucleoside-diphosphate kinase: ndk.
3) dUTP => dUMP. dUTP + H2O <=> dUMP + Diphosphate (R02100, EC 3.6.1.23). Catalysed by dUTP diphosphatase: dut (KP003_13030).
4) dUMP => dTMP. 5,10-Methylenetetrahydrofolate + dUMP + NADPH + H+ <=> Tetrahydrofolate + dTMP + NADP+ (R06613, EC 2.1.1.148). Catalysed by thymidylate synthase (FAD): thyX (KP003_17795).
5) dTMP => dTDP. ATP + dTMP <=> ADP + dTDP (R02094, EC 2.7.4.9). Catalysed by dTMP kinase: tmk (KP003_04255).
6) dTDP <=> dTTP. ATP + dTDP <=> ADP + dTTP (R02093, EC 2.7.4.6). Catalysed by nucleoside-diphosphate kinase: ndk.

## Deoxyribonucleotide biosynthesis, ADP/GDP/CDP/UDP => dATP/dGTP/dCTP/dUTP (module M00053, partly present)
1) ADP => dADP. dADP + Thioredoxin disulfide + H2O <=> Thioredoxin + ADP (R02017, EC 1.17.4.1). Catalysed by ribonucleoside-diphosphate reductase alpha chain: KP003_13760.
2) dADP => dATP. ATP + dADP <=> ADP + dATP (R01137, EC 2.7.4.6). Catalysed by nucleoside-diphosphate kinase: ndk.
3) New starting compound: GDP => dGDP. dGDP + Thioredoxin disulfide + H2O <=> GDP + Thioredoxin (R02019, EC 1.17.4.1). Catalysed by ribonucleoside-diphosphate reductase alpha chain: KP003_13760.
4) dGDP => dGTP. ATP + dGDP <=> ADP + dGTP (R01857, EC 2.7.4.6). Catalysed by nucleoside-diphosphate kinase: ndk.
5) New starting compound: CDP => dCDP. dCDP + Thioredoxin disulfide + H2O <=> Thioredoxin + CDP (R02024, EC 1.17.4.1). Catalysed by ribonucleoside-diphosphate reductase alpha chain: KP003_13760.
6) dCDP <=> dCTP. ATP + dCDP <=> ADP + dCTP (R02326, EC 2.7.4.6). Catalysed by nucleoside-diphosphate kinase: ndk.
7) New starting compound: UDP => dUDP. Reaction R02018 (KP003_13760), as in step 1 of module M00938.
8) dUDP <=> dUTP. Reaction R02331 (ndk), as in step 2 of module M00938.

## Further reactions
Uracil => UMP. UMP + Diphosphate <=> Uracil + 5-Phospho-alpha-D-ribose 1-diphosphate (R00966, EC 2.4.2.9). Catalysed by uracil phosphoribosyltransferase: upp (KP003_01175); pyrimidine operon attenuation protein / uracil phosphoribosyltransferase: pyrR (KP003_10645).
UMP => Uridine. UMP + H2O <=> Uridine + Orthophosphate (R00963, EC 3.1.3.5). Catalysed by 5'/3'-nucleotidase: surE (KP003_06780).
Uridine <=> Uracil. Uridine + Orthophosphate <=> Uracil + alpha-D-Ribose 1-phosphate (R01876, EC 2.4.2.2). Catalysed by purine/pyrimidine-nucleoside phosphorylase: KP003_04980.
dUMP => dUDP. ATP + dUMP <=> ADP + dUDP (R02098, EC 2.7.4.9). Catalysed by dTMP kinase: tmk.
dUMP => Deoxyuridine. dUMP + H2O <=> Deoxyuridine + Orthophosphate (R02102, EC 3.1.3.5). Catalysed by 5'/3'-nucleotidase: surE.
dTMP => Thymidine. dTMP + H2O <=> Thymidine + Orthophosphate (R01569, EC 3.1.3.5). Catalysed by 5'/3'-nucleotidase: surE.
Thymidine <=> Thymine + 2-Deoxy-D-ribose 1-phosphate. Thymidine + Orthophosphate <=> Thymine + 2-Deoxy-D-ribose 1-phosphate (R01570, EC 2.4.2.2). Catalysed by purine/pyrimidine-nucleoside phosphorylase: KP003_04980.
dTTP => dTMP. dTTP + H2O <=> dTMP + Diphosphate (R11323, EC 3.6.1.9, 3.6.1.-). Catalysed by nucleoside triphosphate diphosphatase: mazG (KP003_03665); nucleoside triphosphate pyrophosphatase: KP003_06620.
UTP => UMP. UTP + H2O <=> UMP + Diphosphate (R00662, EC 3.6.1.9, 3.6.1.-). Catalysed by nucleoside triphosphate diphosphatase: mazG; nucleoside triphosphate pyrophosphatase: KP003_06620; UTP pyrophosphatase: KP003_16005.
CTP => CMP. CTP + H2O <=> CMP + Diphosphate (R00515, EC 3.6.1.9, 3.6.1.-). Catalysed by nucleoside triphosphate diphosphatase: mazG; nucleoside triphosphate pyrophosphatase: KP003_06620.
Cytosine => Uracil. Cytosine + H2O <=> Uracil + Ammonia (R00974, EC 3.5.4.1). Catalysed by cytosine/creatinine deaminase: KP003_05580.
Cytosine <=> Cytidine. Cytidine + Orthophosphate <=> Cytosine + alpha-D-Ribose 1-phosphate (R02296, EC 2.4.2.2). Catalysed by purine/pyrimidine-nucleoside phosphorylase: KP003_04980.
CMP => Cytidine. CMP + H2O <=> Cytidine + Orthophosphate (R00511, EC 3.1.3.5). Catalysed by 5'/3'-nucleotidase: surE.
CMP <=> CDP. ATP + CMP <=> ADP + CDP (R00512, EC 2.7.4.25). Catalysed by CMP/dCMP kinase: cmk (KP003_04020).
dCMP => dUMP. dCMP + H2O <=> dUMP + Ammonia (R01663, EC 3.5.4.12). Catalysed by dCMP deaminase: KP003_05160.
dCMP => Deoxycytidine. dCMP + H2O <=> Deoxycytidine + Orthophosphate (R01664, EC 3.1.3.5). Catalysed by 5'/3'-nucleotidase: surE.
dCMP <=> dCDP. ATP + dCMP <=> ADP + dCDP (R01665, EC 2.7.4.25). Catalysed by CMP/dCMP kinase: cmk.
2'-Deoxy-5-hydroxymethylcytidine-5'-diphosphate => 2'-Deoxy-5-hydroxymethylcytidine-5'-triphosphate. 2'-Deoxy-5-hydroxymethylcytidine-5'-diphosphate + ATP <=> 2'-Deoxy-5-hydroxymethylcytidine-5'-triphosphate + ADP (R00139, EC 2.7.4.6). Catalysed by nucleoside-diphosphate kinase: ndk.
dCTP => dUTP. dCTP + H2O <=> dUTP + Ammonia (R02325, EC 3.5.4.13). Catalysed by dCTP deaminase: dcd (KP003_20715).
5-Methylcytosine => Thymine. 5-Methylcytosine + H2O <=> Thymine + Ammonia (R01411, EC 3.5.4.1). Catalysed by cytosine/creatinine deaminase: KP003_05580.
2',3'-Cyclic UMP => 3'-UMP. 2',3'-Cyclic UMP + H2O <=> 3'-UMP (R03538, EC 3.1.4.16). Catalysed by 2',3'-cyclic-nucleotide 2'-phosphodiesterase: KP003_15295.
3'-UMP => Uridine. 3'-UMP + H2O <=> Uridine + Orthophosphate (R01877, EC 3.1.3.6). Catalysed by 5'/3'-nucleotidase: surE.
2',3'-Cyclic CMP => 3'-CMP. 2',3'-Cyclic CMP + H2O <=> 3'-CMP (R03929, EC 3.1.4.16). Catalysed by 2',3'-cyclic-nucleotide 2'-phosphodiesterase: KP003_15295.
3'-CMP => Cytidine. 3'-CMP + H2O <=> Cytidine + Orthophosphate (R02370, EC 3.1.3.6). Catalysed by 5'/3'-nucleotidase: surE.

## Modules complete in this genome
Pyrimidine ribonucleotide biosynthesis, UMP => UDP/UTP,CDP/CTP (M00052)
